Organism: Vaccinium macrocarpon
Source: MapMan bin assignment (PLAZA 5.0)

Genes assigned to this bin (31):
vmacro00073 vmacro00285 vmacro00350 vmacro00477 vmacro01264 vmacro02173 vmacro03585 vmacro03586 vmacro03683 vmacro07600 vmacro07931 vmacro09151 vmacro09241 vmacro09247 vmacro10378 vmacro10535 vmacro10763 vmacro12344 vmacro14196 vmacro14805 vmacro15527 vmacro15708 vmacro19984 vmacro20309 vmacro20683
vmacro21584 vmacro22499 vmacro22538 vmacro22937 vmacro23164 vmacro23307

MapMan bin: RNA biosynthesis > transcriptional regulation > MYB  transcription factor superfamily > transcription factor (GARP)
Identifier: 15.5.2.3
Parent bin: RNA biosynthesis > transcriptional regulation > MYB  transcription factor superfamily
